Pathway: Linoleic acid metabolism - Brassica oleracea (wild cabbage)
KEGG pathway boe00591
Organism: Brassica oleracea (wild cabbage) (Eukaryotes > Plants > Eudicots > Mustard family)
Genes are placed on KEGG's reference pathway by orthology. The organism may not use every step.
Class: Metabolism > Lipid metabolism

## Reactions
* Phosphatidylcholine => Linoleate. Phosphatidylcholine + H2O <=> 1-Acyl-sn-glycero-3-phosphocholine + Linoleate (R07064, EC 3.1.1.4). Catalysed by secretory phospholipase A2: 106319652; TAG lipase / steryl ester hydrolase / phospholipase A2 / LPA acyltransferase: 106318006, 106327147, 106299119, 106320614.
* Linoleate => (9Z,11E)-(13S)-13-Hydroperoxyoctadeca-9,11-dienoic acid. Linoleate + Oxygen <=> (9Z,11E)-(13S)-13-Hydroperoxyoctadeca-9,11-dienoic acid (R03626, EC 1.13.11.12). Catalysed by lipoxygenase: 106300607, 106312730, 106320988, 106327154, 106327768, 106321032, 106300336, 106311934, 106322048, 106300136.
* Linoleate => 9(S)-HPODE. Linoleate + Oxygen <=> 9(S)-HPODE (R07057, EC 1.13.11.58). Catalysed by linoleate 9S-lipoxygenase: 106314534, 106319746, 106295789.

## Compounds on the reference map, across all species
Phosphatidylcholine; Arachidonate; Linoleate; Dihomo-gamma-linolenate; Rumenic acid; (9Z,11E)-(13S)-13-Hydroperoxyoctadeca-9,11-dienoic acid; (6Z,9Z,12Z)-Octadecatrienoic acid; Crepenynate; (9Z,12Z)-(11S)-11-Hydroperoxyoctadeca-9,12-dienoic acid; (7S,8S)-DiHODE; 13(S)-HODE; 13-OxoODE; 9-OxoODE; 9(S)-HODE; 9(10)-EpOME; 12(13)-EpOME; 9(S)-HPODE; 9,10-DHOME; 12,13-DHOME; 8(R)-HPODE; 12,13-Epoxy-9-hydroxy-10-octadecenoate; 9,12,13-TriHOME; 9,10-Epoxy-13-hydroxy-11-octadecenoate; 9,10,13-TriHOME; 9,10-12,13-Diepoxyoctadecanoate; 9,10-Dihydroxy-12,13-epoxyoctadecanoate; (8E,10R,12Z)-10-Hydroperoxy-8,12-octadecadienoate; 5S,8R-DiHODE; (9Z,11E)-12-[(1E)-Hex-1-en-1-yloxy]dodeca-9,11-dienoic acid

## Related pathways
* Arachidonic acid metabolism
